Komagataella_pastoris (Yeast-Species-GEMs, models): Propanoate metabolism
Organism: Komagataella pastoris
22 reactions and 21 genes.

reaction | equation | compartment | EC | gene rule | PMID
4-aminobutyrate transaminase | 2-oxoglutarate + gamma-aminobutyrate => L-glutamate + succinic semialdehyde | cytoplasm | 2.6.1.19 | PAS_chr4_0677 or PAS_chr2-1_0107 | -
acetyl-CoA synthetase | acetate + ATP + coenzyme A => acetyl-CoA + AMP + diphosphate | cytoplasm | 6.2.1.1 | PAS_chr3_0403 or PAS_chr2-1_0767 | -
acetyl-CoA C-acetyltransferase | 2 acetyl-CoA <=> acetoacetyl-CoA + coenzyme A | cytoplasm | 2.3.1.9 | PAS_chr1-4_0304 | -
acetyl-CoA carboxylase, reaction | acetyl-CoA + ATP + bicarbonate => ADP + H+ + malonyl-CoA + phosphate | cytoplasm | 6.3.4.14 | PAS_chr3_0569 and PAS_chr1-4_0249 | -
acetyl-CoA synthetase | acetate + ATP + coenzyme A => acetyl-CoA + AMP + diphosphate | mitochondrion | 6.2.1.1 | PAS_chr3_0403 or PAS_chr2-1_0767 | -
acetyl-CoA C-acetyltransferase | 2 acetyl-CoA <=> acetoacetyl-CoA + coenzyme A | mitochondrion | 2.3.1.9 | PAS_chr1-4_0304 | -
acetyl-Coa carboxylase | acetyl-CoA + ATP + bicarbonate => ADP + H+ + malonyl-CoA + phosphate | mitochondrion | 6.3.4.14, 6.4.1.2 | PAS_chr1-4_0249 | -
acetyl-CoA synthetase nuclear | acetate + ATP + coenzyme A => acetyl-CoA + AMP + diphosphate | nucleus | 6.2.1.1 | PAS_chr3_0403 or PAS_chr2-1_0767 | -
glycine cleavage system | L-glycine + NAD + THF => 5,10-methylenetetrahydrofolate + ammonium + carbon dioxide + NADH | mitochondrion | 1.4.4.2, 1.8.1.4, 2.1.2.10 | PAS_FragB_0009 and PAS_chr2-2_0048 and PAS_FragB_0053 | -
itaconate-CoA ligase (ADP-forming) | ATP + coenzyme A + itaconate <=> ADP + itaconyl-CoA + phosphate | mitochondrion | 6.2.1.5 | PAS_chr2-2_0407 and PAS_chr3_0831 | -
L-lactaldehyde:NADP+ 1-oxidoreductase | H+ + methylglyoxal + NADPH => (S)-lactaldehyde + NADP(+) | cytoplasm | 1.1.1.-, 1.1.1.21, 1.1.1.265, 1.1.1.283 | PAS_chr3_0449 or PAS_chr4_0336 or PAS_chr3_0744 | -
pyruvate dehydrogenase | coenzyme A + NAD + pyruvate => acetyl-CoA + carbon dioxide + NADH | mitochondrion | 1.2.4.1, 1.8.1.4, 2.3.1.12 | PAS_chr1-4_0593 and PAS_chr2-2_0294 and PAS_chr2-2_0048 and PAS_chr1-4_0254 and PAS_chr1-1_0050 | -
tetrahydrofolate aminomethyltransferase | 5,10-methenyl-THF + H2O => 5-formyltetrahydrofolic acid + H+ | mitochondrion | 1.4.4.2, 1.8.1.4, 2.1.2.10 | PAS_FragB_0009 and PAS_chr2-2_0048 and PAS_FragB_0053 | -
glycine-cleavage complex (lipoamide) | H+ + L-glycine + lipoamide => carbon dioxide + S(8)-aminomethyldihydrolipoamide | mitochondrion | 1.4.4.2, 1.8.1.4, 2.1.2.10 | PAS_FragB_0009 and PAS_chr2-2_0048 and PAS_FragB_0053 | -
glycine-cleavage system (lipoamide) | S(8)-aminomethyldihydrolipoamide + THF => 5,10-methylenetetrahydrofolate + ammonium + dihydrolipoamide | mitochondrion | 1.4.4.2, 1.8.1.4, 2.1.2.10 | PAS_FragB_0009 and PAS_chr2-2_0048 and PAS_FragB_0053 | -
glycine-cleavage complex (lipoamide) | dihydrolipoamide + NAD => H+ + lipoamide + NADH | mitochondrion | 1.2.4.2, 1.4.4.2, 1.8.1.4, 2.1.2.10, 2.3.1.61 | PAS_chr1-3_0094 and PAS_chr2-2_0048 and PAS_chr2-1_0089 | -
oxoglutarate dehydrogenase (lipoamide) | 2-oxoglutarate + H+ + lipoamide => carbon dioxide + S(8)-succinyldihydrolipoamide | mitochondrion | 1.2.4.2, 1.8.1.4, 2.3.1.61 | PAS_chr1-3_0094 and PAS_chr2-2_0048 and PAS_chr2-1_0089 | -
oxoglutarate dehydrogenase (dihydrolipoamide S-succinyltransferase) | coenzyme A + S(8)-succinyldihydrolipoamide => dihydrolipoamide + succinyl-CoA | mitochondrion | 1.2.4.2, 1.8.1.4, 2.3.1.61 | PAS_chr1-3_0094 and PAS_chr2-2_0048 and PAS_chr2-1_0089 | -
succinate-CoA ligase (ADP-forming) | ADP + phosphate + succinyl-CoA => ATP + coenzyme A + succinate | mitochondrion | 6.2.1.5 | PAS_chr2-2_0407 and PAS_chr3_0831 | -
glycine-cleavage complex (lipoylprotein) | H+ + L-glycine + lipoylprotein => carbon dioxide + S(8)-aminomethyldihydrolipoylprotein | mitochondrion | 1.4.4.2, 1.8.1.4, 2.1.2.10 | PAS_FragB_0009 and PAS_chr2-2_0048 and PAS_FragB_0053 | -
glycine-cleavage complex (lipoylprotein) | S(8)-aminomethyldihydrolipoylprotein + THF => 5,10-methylenetetrahydrofolate + ammonium + dihydrolipoylprotein | mitochondrion | 1.4.4.2, 1.8.1.4, 2.1.2.10 | PAS_FragB_0009 and PAS_chr2-2_0048 and PAS_FragB_0053 | -
glycine-cleavage complex (lipoylprotein) | dihydrolipoylprotein + NAD => H+ + lipoylprotein + NADH | mitochondrion | 1.4.4.2, 1.8.1.4, 2.1.2.10 | PAS_FragB_0009 and PAS_chr2-2_0048 and PAS_FragB_0053 | -

Genes: PAS_chr4_0677, PAS_chr2-1_0107, PAS_chr1-4_0304, PAS_chr1-4_0249, PAS_chr3_0569, PAS_chr3_0403, PAS_chr2-1_0767, PAS_FragB_0009, PAS_chr2-2_0048, PAS_FragB_0053, PAS_chr1-3_0094, PAS_chr2-1_0089, PAS_chr2-2_0407, PAS_chr3_0831, PAS_chr3_0449, PAS_chr4_0336, PAS_chr3_0744, PAS_chr1-4_0593, PAS_chr2-2_0294, PAS_chr1-4_0254, PAS_chr1-1_0050